5-phospho-alpha-D-ribose 1-diphosphate biosynthesis in Maritalea mobilis

Class: Metabolic intermediate biosynthesis. Proteins placed by automatic annotation (unreviewed entries).

Sub-pathway: 5-phospho-alpha-D-ribose 1-diphosphate from D-ribose 5-phosphate (route I)
Step 1 of 1: ribose-phosphate diphosphokinase (EC 2.7.6.1). Genes: prs (ATL17_0955, A0A4R6VSD7)
  D-ribose 5-phosphate + ATP = 5-phospho-alpha-D-ribose 1-diphosphate + AMP + H(+) [RHEA:15609]

Sub-pathway: 5-phospho-alpha-D-ribose 1-diphosphate from D-ribose 5-phosphate (route II)
Step 3 of 3: ribose 1,5-bisphosphate phosphokinase (EC 2.7.4.23). Genes: ATL17_2648 (A0A4V3DAC3)
  alpha-D-ribose 1,5-bisphosphate + ATP = 5-phospho-alpha-D-ribose 1-diphosphate + ADP [RHEA:20109]

Not placed at a step:
Member: phosphopentomutase (EC 5.4.2.7). Genes: deoB (ATL17_2317, A0A4R6VPX1)
  2-deoxy-alpha-D-ribose 1-phosphate = 2-deoxy-D-ribose 5-phosphate [RHEA:27658]
  alpha-D-ribose 1-phosphate = D-ribose 5-phosphate [RHEA:18793]
